[thyroglobulin]-3-iodo-L-tyrosine (Thyroglobulin, TG, UniProt Q95478)

Organism: Bos taurus

Function:
Precursor of the iodinated thyroid hormones thyroxine (T4) and triiodothyronine (T3).

Reactions it takes part in:
[thyroglobulin]-3-iodo-L-tyrosine + Iodide + Hydrogen peroxide => [thyroglobulin]-3,5-diiodo-L-tyrosine + 2 Water; catalysed by Thyroid peroxidase
Thyroglobulin with L-Tyrosine + Iodide + Hydrogen peroxide => [thyroglobulin]-3-iodo-L-tyrosine + Water; catalysed by Thyroid peroxidase